Organism: Cohnella fermenti. Proteins placed by automatic annotation (unreviewed entries).

Sub-pathway: heme O from protoheme
Step 1 of 1: heme o synthase (EC 2.5.1.141). Genes: ctaB (E6C55_12085, A0A4S4BWI3), cyoE (E6C55_05995, A0A4S4C4C4)
  heme b + (2E,6E)-farnesyl diphosphate + H2O = Fe(II)-heme o + diphosphate [RHEA:28070]

Pathway: heme O biosynthesis (porphyrin-containing compound metabolism) in Cohnella fermenti.
